Cell division > cell cycle organisation > metaphase to anaphase transition > Anaphase-Promoting Complex/Cyclosome (APC/C)-dependent ubiquitination > APC/C E3 ubiquitin protein ligase complex > platform subcomplex > component APC5
Oryza sativa Japonica Group, MapMan bin assignment (MapMan store resource 541)

Identifier: 13.2.4.1.1.1.3
Parent bin: Cell division > cell cycle organisation > metaphase to anaphase transition > Anaphase-Promoting Complex/Cyclosome (APC/C)-dependent ubiquitination > APC/C E3 ubiquitin protein ligase complex > platform subcomplex

Genes assigned to this bin (1):
- LOC4352845 (anaphase-promoting complex subunit 5)
